Two-component system - Leuconostoc citreum
KEGG pathway lci02020
Organism: Leuconostoc citreum (Prokaryotes > Bacteria > Bacilli > Leuconostoc)
Genes are placed on KEGG's reference pathway by orthology. The organism may not use every step.
Class: Environmental Information Processing > Signal transduction

[Interactions and regulation (reference wiring, genes placed by orthology)]
- Orthophosphate is linked to hpk5 (relation type not given).
- hpk5 activates rrp5 by phosphorylation.
- hpk1 activates rrp1 by phosphorylation.
- Bacitracin is linked to the complex of LCK_00593 [braE] + ysaC (relation type not given).
- kinF inhibits rrp6.
- rrp6 induces expression of rrp6 and kinF.
- hpk3 activates rrp3 by phosphorylation.
- LCK_00593 [braE] activates hpk4.
- hpk4 activates rrp4 by phosphorylation.
- rrp4 induces expression of ysaC and LCK_00593 [braE].

[Genes]
- hpk5 (LCK_01261): Histidine protein kinase; sensor protein [K07636; EC 2.7.13.3]
- rrp5 (LCK_01263): Response regulator [K07658]
- pstE (LCK_01260): Phosphate ABC transporter, substrate binding protein [K02040]
- LCK_01262: Phosphate-binding protein [K02040]
- htrA (LCK_00189): Trypsin-like serine protease [K04771; EC 3.4.21.107]
- LCK_01484: Trypsin-like serine protease [K04771; EC 3.4.21.107]
- hpk1 (LCK_00186): Signal transduction histidine kinase [K07652; EC 2.7.13.3]
- rrp1 (LCK_00185): Response regulator consisting of a CheY-like receiver domain and a winged-helix DNA-binding domain [K07668]
- dnaA (LCK_00001): Chromosomal replication initiator protein DnaA [K02313]
- LCK_00593: ABC-type antimicrobial peptide transport system, permease component [K19084]
- ysaC (LCK_00594): ABC transporter ATP-binding protein [K19083]
- hpk4 (LCK_00595): Signal transduction histidine kinase [K19081; EC 2.7.13.3]
- rrp4 (LCK_00596): Response regulator consisting of a CheY-like receiver domain and a winged-helix DNA-binding domain [K19082]
- LCK_01239: Non-ribosomal peptide synthetase module [K03367; EC 6.1.1.13]
- dltB (LCK_01238): Predicted membrane protein involved in D-alanine export [K03739]
- dltC (LCK_01237): Acyl carrier protein [K14188; EC 6.1.1.13]
- dltD (LCK_01236): D-alanyl transfer protein DltD [K03740]
- LCK_00373: Integral membrane protein [K14205; EC 2.3.2.3]
- kinF (LCK_01485): Signal transduction histidine kinase [K14982; EC 2.7.13.3]
- rrp6 (LCK_01486): Response regulator consisting of a CheY-like receiver domain and a winged-helix DNA-binding domain [K14983]
- ddpX (LCK_00920): D-alanyl-D-alanine dipeptidase [K08641; EC 3.4.13.22]
- dacB (LCK_01506): D-alanyl-D-alanine carboxypeptidase [K07260; EC 3.4.17.14]
- hpk3 (LCK_00402): Signal transduction histidine kinase [K18940; EC 2.7.13.3]
- rrp3 (LCK_00401): Response regulator consisting of a CheY-like receiver domain and a winged-helix DNA-binding domain [K18941]
- citC (LCK_00107): citrate lyase ligase [K01910; EC 6.2.1.22]
- citD (LCK_00108): Citrate lyase acyl carrier protein [K01646]
- citE (LCK_00109): Putative beta subunit of citrate lyase [K01644; EC 4.1.3.34]
- cilA (LCK_00110): Citrate lyase alpha chain (Citrase alpha chain) (Citrate (pro-3S)-lyase alpha chain) [K01643; EC 2.8.3.10]
- citXG (LCK_00111): Protein citXG [K13927; EC 2.7.7.61, 2.4.2.52]
- LCK_00106: Malic enzyme [K00027; EC 1.1.1.38]
- LCK_00113: Citrate-sodium symport [K11616]
- LCK_00752: Na+:citrate symporter [K11616]
- LCK_00034: Response regulator of the LytR/AlgR family [K07707]
- LCK_00617: Probable integral membrane transporter [K08177]
- glnA (LCK_01125): Glutamine synthetase, type I [K01915; EC 6.3.1.2]
- fadA (LCK_01703): Acetyl coenzyme [K00626; EC 2.3.1.9]
- cydA (LCK_00471): Cytochrome bd-type quinol oxidase, subunit 1 [K00425; EC 7.1.1.7]
- cydB (LCK_00472): Cytochrome d ubiquinol oxidase, subunit II [K00426; EC 7.1.1.7]
